Organism: Sus scrofa

Inferred computationally, by protein orthology, from the curated human pathway; names of forms and residue numbers follow that pathway's proteins.

Steps, following the curated links (steps without a link are placed after those that make their inputs):

Reaction 1: 2-4 nt.backtracking of Pol II complex on the template leading to elongation pausing
Reaction: Processive elongation complex -> Paused processive elongation complex
Takes place in: nucleoplasm
Where:
  Processive elongation complex = complex of FACT complex, EAF2, NTP(4-), Elongating transcript in processive Pol II mediated elongation, CTDP1, RNA Polymerase II holoenzyme complex (hyperphosphorylated):TFIIF complex, IWS1, ELL, P-TEFb complex, EAF1, SUPT6H, PAF1C, NELF complex, Elongin Complex, DSIF complex, AFF4, MLLT1, TCEA1, MLLT3
  FACT complex = complex of SSRP1, SUPT16H
  NTP(4-) = nucleoside 5'-triphoshate(4-)
  RNA Polymerase II holoenzyme complex (hyperphosphorylated):TFIIF complex = complex of RNA Polymerase II holoenzyme complex (hyperphosphorylated), TFIIF
  RNA Polymerase II holoenzyme complex (hyperphosphorylated) = complex of POLR2J, POLR2D, POLR2C, POLR2K, POLR2F, POLR2E, POLR2H, POLR2L, POLR2B, POLR2G, POLR2I, p-S2,S5(CTD)-POLR2A
  p-S2,S5(CTD)-POLR2A: with O-phospho-L-serine at 1843, O-phospho-L-serine at 1847, O-phospho-L-serine at 1850, O-phospho-L-serine at 1857, O-phospho-L-serine at 1861, O-phospho-L-serine at 1864, O-phospho-L-serine at 1868, O-phospho-L-serine at 1871, O-phospho-L-serine at 1875, O-phospho-L-serine at 1878, O-phospho-L-serine at 1882, O-phospho-L-serine at 1889, O-phospho-L-serine at 1892, O-phospho-L-serine at 1896, O-phospho-L-serine at 1899, O-phospho-L-serine at 1906, O-phospho-L-serine at 1910, O-phospho-L-serine at 1913, O-phospho-L-serine at 1917, O-phospho-L-serine at 1920, O-phospho-L-serine at 1924, O-phospho-L-serine at 1927, O-phospho-L-serine at 1931, O-phospho-L-serine at 1934
  TFIIF = complex of GTF2F2, GTF2F1
  P-TEFb complex = complex of CCNT1,CCNT2,CCNK, CDK9
  CCNT1,CCNT2,CCNK = any of CCNK, CCNT1, CCNT2
  PAF1C = complex of LEO1, CTR9, PAF1, Ghost homologue of RTF1, SKIC8, CDC73
  NELF complex = complex of Homologues of NELFCD, F1RQW5, NELFA, NELFB
  Homologues of NELFCD = any of NELFCD
  Elongin Complex = complex of ELOA, Elongin B:C complex
  Elongin B:C complex = complex of A0A8W4FIM7, ELOB
  DSIF complex = complex of p-SUPT5H, SUPT4H1
  p-SUPT5H: with phosphorylated residue
  Paused processive elongation complex = complex of FACT complex, EAF2, Elongating transcript in processive Pol II mediated elongation, CTDP1, RNA Polymerase II holoenzyme complex (hyperphosphorylated):TFIIF complex, IWS1, ELL, P-TEFb complex, EAF1, SUPT6H, PAF1C, NELF complex, Elongin Complex, DSIF complex, AFF4, MLLT1, TCEA1, MLLT3
References, PMID: 12676794
Follows, from another pathway: Addition of nucleotides leads to transcript elongation
Next: step 2

Reaction 2: Resumption of elongation after recovery from pausing
Reaction: Paused processive elongation complex -> Processive elongation complex
Takes place in: nucleoplasm
References, PMID: 12676794
Leads on, in another pathway, to: Pol II elongation complex moves on the template as transcript elongates

Reaction 3: 7-14 nt. Backtracking of Pol II complex on the template leading to elongation arrest
Reaction: Processive elongation complex -> Processive elongation complex
Takes place in: nucleoplasm
References, PMID: 12676794
Follows, from another pathway: Addition of nucleotides leads to transcript elongation
Next: step 6, step 4

Reaction 4: TFIIS-mediated recovery of elongation from arrest
Reaction: Processive elongation complex -> Processive elongation complex
Takes place in: nucleoplasm
References, PMID: 12676794
Leads on, in another pathway, to: Pol II elongation complex moves on the template as transcript elongates

Reaction 5: Elongating transcript encounters a lesion in the template
Reaction: Processive elongation complex -> RNA Polymerase II holoenzyme complex (hyperphosphorylated) + FACT complex + EAF2 + NTP(4-) + CTDP1 + IWS1 + ELL + TFIIF + P-TEFb complex + damaged DNA substrate:nascent mRNA hybrid + EAF1 + SUPT6H + PAF1C + NELF complex + Elongin Complex + DSIF complex + AFF4 + MLLT1 + TCEA1 + MLLT3
Takes place in: nucleoplasm
References, PMID: 15489290, 11859374
Follows, from another pathway: Addition of nucleotides leads to transcript elongation

Reaction 6: Abortive termination of elongation after arrest
Reaction: Processive elongation complex -> Aborted elongation complex after arrest
Takes place in: nucleoplasm
Where:
  Aborted elongation complex after arrest = complex of RNA Polymerase II holoenzyme complex (hyperphosphorylated), FACT complex, EAF2, Elongating transcript in processive Pol II mediated elongation, CTDP1, IWS1, ELL, TFIIF, P-TEFb complex, EAF1, SUPT6H, PAF1C, NELF complex, Elongin Complex, DSIF complex, AFF4, MLLT1, TCEA1, MLLT3
References, PMID: 12676794

Reaction 7: Formation of Elongin BC complex
Reaction: A0A8W4FIM7 + ELOB -> Elongin B:C complex
Takes place in: nucleoplasm
References, PMID: 7660130, 7660122, 7660129
Next: step 8

Reaction 8: Formation of Elongin complex
Reaction: ELOA + Elongin B:C complex -> Elongin Complex
Takes place in: nucleoplasm
References, PMID: 7660130, 7660122, 7660129
Leads on, in another pathway, to: Recruitment of elongation factors to form elongation complex

Reaction 9: Formation of NELF complex
Reaction: Homologues of NELFCD + F1RQW5 + NELFA + NELFB -> NELF complex
Takes place in: nucleoplasm
References, PMID: 10199401
Leads on, in another pathway, to: Formation of DSIF:NELF:early elongation complex

Reaction 10: Abortive Initiation After Second Transition
Reaction: pol II transcription complex containing 4-9 nucleotide long transcript -> RNA Polymerase II (unphosphorylated):TFIIF complex + TFIIE + TFIIH + template DNA:4-9 nucleotide transcript hybrid
Takes place in: nucleoplasm
Where:
  pol II transcription complex containing 4-9 nucleotide long transcript = complex of RNA Polymerase II (unphosphorylated):TFIIF complex, TFIIE, TFIIH, template DNA:4-9 nucleotide transcript hybrid
  RNA Polymerase II (unphosphorylated):TFIIF complex = complex of TFIIF, RNA Polymerase II holoenzyme complex (unphosphorylated)
  RNA Polymerase II holoenzyme complex (unphosphorylated) = complex of POLR2J, POLR2D, POLR2C, POLR2K, POLR2A, POLR2E, POLR2F, POLR2H, POLR2L, POLR2B, POLR2G, POLR2I
  TFIIE = complex of GTF2E1, GTF2E2
  TFIIH = complex of CAK, GTF2H2 (GTF2H2C), GTF2H3, GTF2H4, GTF2H5, ERCC2, ERCC3, GTF2H1
  CAK = complex of MNAT1, CCNH, CDK7
References, PMID: 1939271
Follows, from another pathway: Addition of Nucleotides 5 through 9 on the growing Transcript

Reaction 11: Formation of FACT complex
Reaction: SSRP1 + SUPT16H -> FACT complex
Takes place in: nucleoplasm
References, PMID: 8370526, 9489704
Leads on, in another pathway, to: Recruitment of elongation factors to form elongation complex

Reaction 12: Abortive termination of early transcription elongation by DSIF:NELF
Reaction: DSIF:NELF:early elongation complex -> DSIF:NELF:early elongation complex
Takes place in: nucleoplasm
Where:
  DSIF:NELF:early elongation complex = complex of NELF complex, RNA Pol II (hypophosphorylated) complex bound to DSIF protein
  RNA Pol II (hypophosphorylated) complex bound to DSIF protein = complex of DSIF complex, RNA Pol II (hypophosphorylated):capped pre-mRNA complex
  RNA Pol II (hypophosphorylated):capped pre-mRNA complex = complex of Cap Binding Complex (CBC), CTDP1, RNA Polymerase II holoenzyme complex (hypophosphorylated):TFIIF complex, capped pre-mRNA
  Cap Binding Complex (CBC) = complex of NCBP2, NCBP1
  RNA Polymerase II holoenzyme complex (hypophosphorylated):TFIIF complex = complex of POLR2D, POLR2C, POLR2F, POLR2E, p-S5(CTD)-POLR2A, TFIIF, POLR2B, POLR2G, POLR2J, POLR2K, POLR2H, POLR2L, POLR2I
  p-S5(CTD)-POLR2A: with O-phospho-L-serine at 1843, O-phospho-L-serine at 1850, O-phospho-L-serine at 1857, O-phospho-L-serine at 1864, O-phospho-L-serine at 1871, O-phospho-L-serine at 1878, O-phospho-L-serine at 1892, O-phospho-L-serine at 1899, O-phospho-L-serine at 1906, O-phospho-L-serine at 1913, O-phospho-L-serine at 1920, O-phospho-L-serine at 1927, O-phospho-L-serine at 1934
References, PMID: 12676794, 10916156
Follows, from another pathway: Formation of DSIF:NELF:early elongation complex

Reaction 13: Formation of DSIF complex
Reaction: p-SUPT5H + SUPT4H1 -> DSIF complex
Takes place in: nucleoplasm
References, PMID: 9450929
Leads on, in another pathway, to: DSIF complex binds to RNA Pol II (hypophosphorylated)

Reaction 14: Formation of P-TEFb complex
Reaction: CCNT1,CCNT2,CCNK + CDK9 -> P-TEFb complex
Takes place in: nucleoplasm
References, PMID: 11884399
Leads on, in another pathway, to: Hyperphosphorylation (Ser2) of RNA Pol II CTD by P-TEFb complex

Reaction 15: Fall Back to Closed Pre-initiation Complex
Reaction: pol II open pre-initiation complex -> pol II closed pre-initiation complex
Takes place in: nucleoplasm
Where:
  pol II open pre-initiation complex = complex of Ghost homologue of GTF2B, Open DNA -10 to +2 containing RNA Polymerase II promoter, RNA Polymerase II (unphosphorylated):TFIIF complex, TFIID, TFIIA, TFIIE, TFIIH
  TFIID = complex of TAF6, TAF2, TAF7,TAF7L, TAF4, Ghost homologue of TBP, TAF9B, TAF9, Ghost homologue of TAF13, TAF11, TAF12, TAF10, TAF15, TAF3, TAF5, TAF4B, TAF8, TAF1
  TAF7,TAF7L = any of TAF7, TAF7L
  TFIIA = complex of GTF2A1(1-274), GTF2A1(275-376), GTF2A2
  pol II closed pre-initiation complex = complex of TFIIE, TFIIH, pol II promoter:TFIID:TFIIA:TFIIB:Pol II:TFIIF complex
  pol II promoter:TFIID:TFIIA:TFIIB:Pol II:TFIIF complex = complex of RNA Polymerase II (unphosphorylated):TFIIF complex, pol II promoter:TFIID:TFIIA:TFIIB complex
  pol II promoter:TFIID:TFIIA:TFIIB complex = complex of pol II promoter:TFIID complex, Ghost homologue of GTF2B, TFIIA
  pol II promoter:TFIID complex = complex of DNA containing RNA Polymerase II promoter, TFIID
References, PMID: 2449431
Follows, from another pathway: RNA Polymerase II Promoter Opening: First Transition

Members (76): A0A8W4FIM7, AFF4, CCNH, CCNK, CCNT1, CCNT2, CDC73, CDK7, CDK9, CTDP1, CTR9, EAF1, EAF2, ELL, ELOA, ELOB, ERCC2, ERCC3, F1RQW5, GTF2A1, GTF2A2, GTF2E1, GTF2E2, GTF2F1, GTF2F2, GTF2H1, GTF2H2C, GTF2H3, GTF2H4, GTF2H5, IWS1, LEO1, MLLT1, MLLT3, MNAT1, NCBP1, NCBP2, NELFA, NELFB, NELFCD, PAF1, POLR2A, POLR2B, POLR2C, POLR2D, POLR2E, POLR2F, POLR2G, POLR2H, POLR2I, POLR2J, POLR2K, POLR2L, SKIC8, SSRP1, SUPT16H, SUPT4H1, SUPT5H, SUPT6H, TAF1, TAF10, TAF11, TAF12, TAF15, TAF2, TAF3, TAF4, TAF4B, TAF5, TAF6, TAF7, TAF7L, TAF8, TAF9, TAF9B, TCEA1

Name of the pathway: RNA Polymerase II Pre-transcription Events
Reactome R-SSC-674695

Parent pathway: RNA Polymerase II Transcription

References, PMID: 14969722